Organism: Halanaerobium salsuginis. Proteins placed by automatic annotation (unreviewed entries).

Sub-pathway: CO(2) and NH(3) from carbamoyl phosphate
Step 1 of 1: carbamate kinase (EC 2.7.2.2). Genes: SAMN02983006_02745 (A0A1I4MXL4)
  hydrogencarbonate + NH4(+) + ATP = carbamoyl phosphate + ADP + H2O + H(+) [RHEA:10152]

Pathway: carbamoyl phosphate degradation (metabolic intermediate metabolism) in Halanaerobium salsuginis.
